# Pentose and glucuronate interconversions - Tropicibacter oceani
KEGG pathway try00040
Organism: Tropicibacter oceani (Prokaryotes > Bacteria > Alphaproteobacteria > Tropicibacter)
The steps and any description are KEGG's general ones. This genome's genes are matched to them by orthology.
Class: Metabolism > Carbohydrate metabolism

[Reactions]
- UDP-glucose <=> UDP-glucuronate. UDP-glucose + H2O + 2 NAD+ <=> UDP-glucuronate + 2 NADH + 2 H+ (R00286, EC 1.1.1.22). Catalysed by UDPglucose 6-dehydrogenase: QF118_02705, QF118_02810.
- Xylitol <=> D-Xylulose. Xylitol + NAD+ <=> D-Xylulose + NADH + H+ (R01896, EC 1.1.1.9). Catalysed by D-xylulose reductase: QF118_16000.
- D-Xylulose <=> D-Xylulose 5-phosphate. ATP + D-Xylulose <=> ADP + D-Xylulose 5-phosphate (R01639, EC 2.7.1.17). Catalysed by xylulokinase: xylB (QF118_01410).
- D-Glucose 1-phosphate => UDP-glucose. UTP + D-Glucose 1-phosphate <=> Diphosphate + UDP-glucose (R00289, EC 2.7.7.9). Catalysed by UTP--glucose-1-phosphate uridylyltransferase: galU (QF118_02240).
- D-Fructuronate <=> D-Mannonate. D-Mannonate + NAD+ <=> D-Fructuronate + NADH + H+ (R02454, EC 1.1.1.57). Catalysed by fructuronate reductase: QF118_05110.
- D-Mannonate <=> 2-Dehydro-3-deoxy-D-gluconate. D-Mannonate <=> 2-Dehydro-3-deoxy-D-gluconate + H2O (R05606, EC 4.2.1.8). Catalysed by mannonate dehydratase: uxuA (QF118_05105); mannonate dehydratase: QF118_18940.
- D-Xylose => D-Xylonolactone. D-Xylose + NAD+ <=> D-Xylonolactone + NADH + H+ (R01429, EC 1.1.1.175). Catalysed by D-xylose 1-dehydrogenase: QF118_09185.
- D-Xylonate <=> 2-Dehydro-3-deoxy-D-xylonate. D-Xylonate <=> 2-Dehydro-3-deoxy-D-xylonate + H2O (R02429, EC 4.2.1.82). Catalysed by xylonate dehydratase: QF118_09240.
- 2,5-Dioxopentanoate => 2-Oxoglutarate. 2,5-Dioxopentanoate + NADP+ + H2O <=> 2-Oxoglutarate + NADPH + H+ (R00264, EC 1.2.1.26). Catalysed by 2,5-dioxopentanoate dehydrogenase: QF118_16775.
- D-Xylulose <=> D-Lyxose (R01898, EC 5.3.1.15). Catalysed by D-lyxose ketol-isomerase: QF118_03160.
- Links 2-Dehydro-3-deoxy-L-galactonate and (4S)-4,6-Dihydroxy-2,5-dioxohexanoate. 2-Dehydro-3-deoxy-L-galactonate + NAD+ <=> (4S)-4,6-Dihydroxy-2,5-dioxohexanoate + NADH + H+ (R11035, EC 1.1.1.389). Catalysed by 2-dehydro-3-deoxy-L-galactonate 5-dehydrogenase: QF118_17325.
- 4-Deoxy-L-threo-hex-4-enopyranuronate <=> 5-Dehydro-4-deoxy-D-glucuronate (R13196, EC 4.2.99.25). Catalysed by unsaturated pyranuronate lyase: QF118_19000.
- 2-Dehydro-3-deoxy-D-gluconate <=> (4S)-4,6-Dihydroxy-2,5-dioxohexanoate. 2-Dehydro-3-deoxy-D-gluconate + NAD+ <=> (4S)-4,6-Dihydroxy-2,5-dioxohexanoate + NADH + H+ (R01542, EC 1.1.1.127). Catalysed by 2-dehydro-3-deoxy-D-gluconate 5-dehydrogenase: QF118_17320.
- D-Ribulose 5-phosphate <=> D-Xylulose 5-phosphate (R01529, EC 5.1.3.1). Catalysed by ribulose-phosphate 3-epimerase: rpe (QF118_18535).
- D-Ribulose <=> D-Ribulose 5-phosphate. ATP + D-Ribulose <=> ADP + D-Ribulose 5-phosphate (R01526, EC 2.7.1.47). Catalysed by D-ribulokinase: QF118_04140.
